Phenylalanine metabolism in unclassified Prevotella (metagenomic species pangenome msp_1636)
Subsystem of Gut microbiome atlas model msp_1636, a genome-scale metabolic model of unclassified Prevotella (metagenomic species pangenome msp_1636). It holds 5 reactions.
The model file names no subsystems; reactions are grouped by the subsystem or pathway that their identifiers have in BiGG, VMH, KEGG or MetaCyc, so a group may be only a fragment of its pathway.

reaction | equation | compartment | EC | gene rule | PMID
rxn00171: acetaldehyde:NAD+ oxidoreductase (CoA-acetylating) | NAD + CoA + Acetaldehyde → NADH + Acetyl-CoA + H+ | cytosol | 1.2.1.10 | - | -
rxn00493: L-Phenylalanine:2-oxoglutarate aminotransferase | 2-Oxoglutarate + L-Phenylalanine ⇌ L-Glutamate + Phenylpyruvate | cytosol | 2.6.1.1, 2.6.1.1, 2.6.1.9, 2.6.1.5, 2.6.1.57, 2.6.1.58, 2.6.1.9 | - | -
rxn01426: S-Adenosyl-L-methionine:caffeoyl-CoA 3-O-methyltransferase | S-Adenosyl-L-methionine + Caffeoyl-CoA → S-Adenosyl-homocysteine + H+ + Feruloyl-CoA | cytosol | 2.1.1.104 | - | -
rxn01610: Phenylpropanoate:NAD+ delta2-oxidoreductase | NADH + H+ + (E)-Cinnamate → NAD + Phenylpropanoate | cytosol | 1.3.1.31 | - | -
rxn01843: 2-phenylacetamide amidohydrolase | H2O + H+ + 2-Phenylacetamide ⇌ NH3 + PACT | cytosol | 3.5.1.4 | - | -